# Coenzyme metabolism > NAD/NADP biosynthesis > Preiss-Handler salvage pathway > nicotinate phosphoribosyltransferase (NAPRT)

Organism: Daucus carota
Source: MapMan bin assignment (PLAZA 5.0)

Genes assigned to this bin (1):
- DCAR_010882

Identifier: 7.9.2.2
Parent bin: Coenzyme metabolism > NAD/NADP biosynthesis > Preiss-Handler salvage pathway
